Organism: Ophiophagus hannah. Proteins placed by automatic annotation (unreviewed entries).

Sub-pathway: protein N(6)-(lipoyl)lysine from lipoate
Step 2 of 2: lipoyl amidotransferase (EC 2.3.1.200). Genes: LIPT1 (L345_08718, V8NU94)
  N(6)-[(R)-lipoyl]-L-lysyl-[glycine-cleavage complex H protein] + L-lysyl-[lipoyl-carrier protein] = L-lysyl-[glycine-cleavage complex H protein] + N(6)-[(R)-lipoyl]-L-lysyl-[lipoyl-carrier protein] [RHEA:16413]
  (R)-lipoyl-5'-AMP + L-lysyl-[lipoyl-carrier protein] = N(6)-[(R)-lipoyl]-L-lysyl-[lipoyl-carrier protein] + AMP + 2 H(+) [RHEA:20473]

Pathway: protein lipoylation via exogenous pathway (protein modification) in Ophiophagus hannah.
